One subsystem of EMBL GEMs Isoptericola dokdonensis DS 3, a genome-scale metabolic model of Isoptericola dokdonensis DS 3: 92 reactions and 87 genes.
The model file names no subsystems; reactions are grouped by the subsystem or pathway that their identifiers have in BiGG, VMH, KEGG or MetaCyc, so a group may be only a fragment of its pathway.

reaction | equation | compartment | EC | gene rule | PMID
4-amino-4-deoxychorismate synthase | Chorismate + L-Glutamine -> 4-amino-4-deoxychorismate + L-Glutamate | cytosol | 2.6.1.85 | WP_068200952.1 and WP_068203218.1 | -
4-aminobenzoate synthase | 4-amino-4-deoxychorismate -> 4-Aminobenzoate + H+ + Pyruvate | cytosol | 4.1.3.38 | WP_068201107.1 | -
Dihydropteroate synthase | 4-Aminobenzoate + 6-hydroxymethyl-dihydropterin pyrophosphate -> Dihydropteroate + Diphosphate | cytosol | 2.5.1.15 | WP_068203777.1 or WP_083972982.1 | -
Dihydrofolate synthase | ATP + Dihydropteroate + L-Glutamate -> ADP + 7,8-Dihydrofolate + H+ + Phosphate | cytosol | 6.3.2.17 | WP_068201975.1 | -
Dihydrofolate reductase | 7,8-Dihydrofolate + H+ + Nicotinamide adenine dinucleotide phosphate - reduced <-> Nicotinamide adenine dinucleotide phosphate + 5,6,7,8-Tetrahydrofolate | cytosol | 1.5.1.3 | WP_068203142.1 or WP_068203948.1 | -
1-deoxy-D-xylulose 5-phosphate synthase | Glyceraldehyde 3-phosphate + H+ + Pyruvate -> CO2 + 1-deoxy-D-xylulose 5-phosphate | cytosol | 2.2.1.7 | WP_068200910.1 | -
1-deoxy-D-xylulose reductoisomerase | 1-deoxy-D-xylulose 5-phosphate + H+ + Nicotinamide adenine dinucleotide phosphate - reduced -> 2-C-methyl-D-erythritol 4-phosphate + Nicotinamide adenine dinucleotide phosphate | cytosol | 1.1.1.267 | WP_068201909.1 | -
2-C-methyl-D-erythritol 4-phosphate cytidylyltransferase | 2-C-methyl-D-erythritol 4-phosphate + CTP + H+ -> 4-(cytidine 5'-diphospho)-2-C-methyl-D-erythritol + Diphosphate | cytosol | 2.7.7.60 | WP_068205337.1 | -
4-(cytidine 5'-diphospho)-2-C-methyl-D-erythritol kinase | 4-(cytidine 5'-diphospho)-2-C-methyl-D-erythritol + ATP -> 2-phospho-4-(cytidine 5'-diphospho)-2-C-methyl-D-erythritol + ADP + H+ | cytosol | 2.7.1.148 | WP_068204013.1 | -
2-C-methyl-D-erythritol 2,4-cyclodiphosphate synthase | 2-phospho-4-(cytidine 5'-diphospho)-2-C-methyl-D-erythritol -> 2-C-methyl-D-erythritol 2,4-cyclodiphosphate + CMP | cytosol | 4.6.1.12 | WP_068205338.1 | -
2C-methyl-D-erythritol 2,4 cyclodiphosphate dehydratase | 2-C-methyl-D-erythritol 2,4-cyclodiphosphate + Nicotinamide adenine dinucleotide - reduced -> 1-hydroxy-2-methyl-2-(E)-butenyl 4-diphosphate + H2O + Nicotinamide adenine dinucleotide | cytosol | - | WP_068204968.1 | -
1-hydroxy-2-methyl-2-(E)-butenyl 4-diphosphate reductase (dmpp) | H+ + 1-hydroxy-2-methyl-2-(E)-butenyl 4-diphosphate + Nicotinamide adenine dinucleotide - reduced -> Dimethylallyl diphosphate + H2O + Nicotinamide adenine dinucleotide | cytosol | 1.17.1.2 | WP_068201378.1 or WP_083972990.1 | -
Dimethylallyltranstransferase | Dimethylallyl diphosphate + Isopentenyl diphosphate -> Geranyl diphosphate + Diphosphate | cytosol | 2.5.1.1 | WP_068205138.1 or WP_083973152.1 | -
Geranyltranstransferase | Geranyl diphosphate + Isopentenyl diphosphate -> Farnesyl diphosphate + Diphosphate | cytosol | 2.5.1.10 | WP_068205138.1 or WP_068205188.1 or WP_068205378.1 | -
Octaprenyl pyrophosphate synthase | Farnesyl diphosphate + 5 Isopentenyl diphosphate -> All-trans-Octaprenyl diphosphate + 5 Diphosphate | cytosol | 2.5.1.90 | WP_068205138.1 | -
1,4-dihydroxy-2-naphthoate octaprenyltransferase | 1,4-Dihydroxy-2-naphthoate + All-trans-Octaprenyl diphosphate -> 2-Demethylmenaquinone 8 + CO2 + H+ + Diphosphate | cytosol | - | WP_068202607.1 | -
Isopentenyl-diphosphate D-isomerase | Isopentenyl diphosphate <-> Dimethylallyl diphosphate | cytosol | 5.3.3.2 | WP_068201003.1 or WP_068202979.1 | -
1-hydroxy-2-methyl-2-(E)-butenyl 4-diphosphate reductase (ipdp) | H+ + 1-hydroxy-2-methyl-2-(E)-butenyl 4-diphosphate + Nicotinamide adenine dinucleotide - reduced -> H2O + Isopentenyl diphosphate + Nicotinamide adenine dinucleotide | cytosol | 1.17.1.2 | WP_068201378.1 or WP_083972990.1 | -
Pyridoxine 5'-phosphate synthase | 1-deoxy-D-xylulose 5-phosphate + Nicotinamide adenine dinucleotide + O-Phospho-4-hydroxy-L-threonine -> CO2 + H+ + 2 H2O + Nicotinamide adenine dinucleotide - reduced + Pyridoxine 5'-phosphate + Phosphate | cytosol | - | - | -
Pyridoxine 5'-phosphate oxidase | O2 + Pyridoxine 5'-phosphate -> Hydrogen peroxide + Pyridoxal 5'-phosphate | cytosol | 1.4.3.5 | WP_068204672.1 | -
Thiazole phosphate synthesis | ATP + L-Cysteine + 1-deoxy-D-xylulose 5-phosphate + L-Tyrosine -> 4-Methyl-5-(2-phosphoethyl)-thiazole + L-Alanine + AMP + CO2 + H+ + H2O + Diphosphate + 4-Hydroxy-benzyl alcohol | cytosol | - | WP_068202453.1 or WP_068202455.1 | -
Thiamine-phosphate diphosphorylase | 2-Methyl-4-amino-5-hydroxymethylpyrimidine diphosphate + 4-Methyl-5-(2-phosphoethyl)-thiazole + H+ -> Diphosphate + Thiamin monophosphate | cytosol | 2.5.1.3 | WP_068202452.1 | -
Thiamine-phosphate kinase | ATP + Thiamin monophosphate -> ADP + Thiamine diphosphate | cytosol | 2.7.4.16 | WP_068200330.1 | -
2-oxoglutarate decarboxylase | 2-Oxoglutarate + H+ + Thiamine diphosphate -> CO2 + Succinate semialdehyde-thiamin diphosphate anion | cytosol | 4.1.1.71 | WP_068202603.1 | -
2-succinyl-6-hydroxy-2,4-cyclohexadiene 1-carboxylate synthase | Isochorismate + Succinate semialdehyde-thiamin diphosphate anion -> 2-Succinyl-6-hydroxy-2,4-cyclohexadiene-1-carboxylate + Pyruvate + Thiamine diphosphate | cytosol | - | WP_068202603.1 | -
O-succinylbenzoate-CoA synthase | 2-Succinyl-6-hydroxy-2,4-cyclohexadiene-1-carboxylate -> H2O + O-Succinylbenzoate | cytosol | 4.2.1.113 | WP_068205143.1 | -
O-succinylbenzoate-CoA ligase | ATP + Coenzyme A + O-Succinylbenzoate -> AMP + Diphosphate + O-Succinylbenzoyl-CoA | cytosol | 6.2.1.26 | WP_068205144.1 | -
Naphthoate synthase | O-Succinylbenzoyl-CoA -> Coenzyme A + 1,4-Dihydroxy-2-naphthoate | cytosol | 4.1.3.36 | WP_068202604.1 | -
Glutamyl-tRNA synthetase | ATP + L-Glutamate + TRNA (Glu) -> AMP + L-Glutamyl-tRNA(Glu) + Diphosphate | cytosol | 6.1.1.24 | WP_068200227.1 | -
Glutamyl-tRNA reductase | L-Glutamyl-tRNA(Glu) + H+ + Nicotinamide adenine dinucleotide phosphate - reduced -> L-Glutamate 1-semialdehyde + Nicotinamide adenine dinucleotide phosphate + TRNA (Glu) | cytosol | 1.2.1.70 | WP_068203426.1 | -
Glutamate-1-semialdehyde aminotransferase | L-Glutamate 1-semialdehyde <-> 5-Amino-4-oxopentanoate | cytosol | 5.4.3.8 | WP_083973310.1 | -
Porphobilinogen synthase | 2 5-Amino-4-oxopentanoate -> H+ + 2 H2O + Porphobilinogen | cytosol | 4.2.1.24 | WP_068203419.1 | -
Hydroxymethylbilane synthase | H2O + 4 Porphobilinogen -> Hydroxymethylbilane + 4 Ammonium | cytosol | 4.3.1.8 | WP_068203421.1 | -
Uroporphyrinogen-III synthase | Hydroxymethylbilane -> H2O + Uroporphyrinogen III | cytosol | 4.2.1.75 | WP_068203420.1 | -
Uroporphyrinogen methyltransferase | 2 S-Adenosyl-L-methionine + Uroporphyrinogen III -> 2 S-Adenosyl-L-homocysteine + Dihydrosirohydrochlorin + H+ | cytosol | 2.1.1.107 | WP_068202444.1 | -
Sirohydrochlorin dehydrogenase (NAD) | Dihydrosirohydrochlorin + Nicotinamide adenine dinucleotide -> H+ + Nicotinamide adenine dinucleotide - reduced + Sirohydrochlorin | cytosol | 1.3.1.76 | WP_068202444.1 | -
Sirohydrochlorin ferrochelatase | Fe2+ + Sirohydrochlorin -> 3 H+ + Siroheme | cytosol | 4.99.1.4 | WP_068202444.1 | -
SHCHD3 | Dihydrosirohydrochlorin + Nicotinamide adenine dinucleotide -> H+ + Nicotinamide adenine dinucleotide - reduced + Sirohydrochlorin 2 | cytosol | - | WP_068202444.1 | -
Uroporphyrinogen decarboxylase (uroporphyrinogen III) | 4 H+ + Uroporphyrinogen III -> 4 CO2 + Coproporphyrinogen III | cytosol | 4.1.1.37 | WP_068203425.1 | -
Coproporphyrinogen oxidase (O2 required) | Coproporphyrinogen III + 2 H+ + O2 -> 2 CO2 + 2 H2O + Protoporphyrinogen IX | cytosol | 1.3.3.3 | WP_068200554.1 | -
Protoporphyrinogen oxidase (aerobic) | 1.5 O2 + Protoporphyrinogen IX -> 3 H2O + Protoporphyrin | cytosol | 1.3.3.4 | WP_068204452.1 | -
Ferrochelatase | Fe2+ + Protoporphyrin -> 2 H+ + Protoheme | cytosol | 4.99.1.1 | WP_068204191.1 | -
O-Phospho-4-hydroxy-L-threonine:2-oxoglutarate aminotransferase | L-Glutamate + 2-Oxo-3-hydroxy-4-phosphobutanoate <-> 2-Oxoglutarate + O-Phospho-4-hydroxy-L-threonine | cytosol | 2.6.1.52 | WP_068203905.1 | -
4-Hydroxy-L-threonine synthase | H2O + O-Phospho-4-hydroxy-L-threonine -> 4-Hydroxy-L-threonine + Phosphate | cytosol | 4.2.3.1 | WP_068204438.1 | -
4-Hydroxy-L-threonine kinase | 4-Hydroxy-L-threonine + ATP -> ADP + H+ + O-Phospho-4-hydroxy-L-threonine | cytosol | 2.7.1 | - | -
S-adenosylmethione:2-demthylmenaquinole methyltransferase (menaquinone 8) | 2-Demethylmenaquinol 8 + S-Adenosyl-L-methionine -> S-Adenosyl-L-homocysteine + H+ + Menaquinol 8 | cytosol | 2.1.1.163 | WP_068203146.1 | -
4-amino-2-methyl-5-phosphomethylpyrimidine synthetase | 5-amino-1-(5-phospho-D-ribosyl)imidazole + H2O -> 4-Amino-2-methyl-5-phosphomethylpyrimidine + 2 Formate + 4 H+ | cytosol | - | WP_068202560.1 | -
Phosphomethylpyrimidine kinase | 4-Amino-2-methyl-5-phosphomethylpyrimidine + ATP -> 2-Methyl-4-amino-5-hydroxymethylpyrimidine diphosphate + ADP | cytosol | 2.7.4.7 | WP_068201258.1 or WP_068203394.1 | -
4-amino-2-methyl-5-phosphomethylpyrimidine synthetase | 5-amino-1-(5-phospho-D-ribosyl)imidazole + H2O + Nicotinamide adenine dinucleotide -> 4-Amino-2-methyl-5-phosphomethylpyrimidine + 2 Formate + 3 H+ + Nicotinamide adenine dinucleotide - reduced | cytosol | - | WP_068202560.1 | -
Aspartate 1-decarboxylase | L-Aspartate + H+ -> Beta-Alanine + CO2 | cytosol | 4.1.1.15 | WP_068201619.1 or WP_068202559.1 or WP_083973626.1 | -
Pantothenate synthase | Beta-Alanine + ATP + (R)-Pantoate -> AMP + H+ + (R)-Pantothenate + Diphosphate | cytosol | 6.3.2.1 | WP_068203804.1 | -
Pantothenate kinase | ATP + (R)-Pantothenate -> D-4'-Phosphopantothenate + ADP + H+ | cytosol | 2.7.1.33 | WP_083973054.1 | -
Phosphopantothenate-cysteine ligase | D-4'-Phosphopantothenate + CTP + L-Cysteine -> N-((R)-4-Phosphopantothenoyl)-L-cysteine + CMP + H+ + Diphosphate | cytosol | 6.3.2.5 | WP_068201150.1 | -
Phosphopantothenoylcysteine decarboxylase | N-((R)-4-Phosphopantothenoyl)-L-cysteine + H+ -> CO2 + Pantetheine 4'-phosphate | cytosol | 4.1.1.36 | WP_068201150.1 | -
Pantetheine-phosphate adenylyltransferase | ATP + H+ + Pantetheine 4'-phosphate -> Dephospho-CoA + Diphosphate | cytosol | 2.7.7.3 | WP_068200347.1 | -
Dephospho-CoA kinase | ATP + Dephospho-CoA -> ADP + Coenzyme A + H+ | cytosol | 2.7.1.24 | WP_068201376.1 | -
L-aspartate oxidase | L-Aspartate + Fumarate -> H+ + Iminoaspartate + Succinate | cytosol | 1.5.99 | WP_068203806.1 | -
Quinolinate synthase | Dihydroxyacetone phosphate + Iminoaspartate -> 2 H2O + Phosphate + Quinolinate | cytosol | 2.5.1.72 | WP_068200772.1 | -
Nicotinate-nucleotide diphosphorylase (carboxylating) | 2 H+ + 5-Phospho-alpha-D-ribose 1-diphosphate + Quinolinate -> CO2 + Nicotinate D-ribonucleotide + Diphosphate | cytosol | 2.4.2.19 | WP_068203808.1 | -
3,4-Dihydroxy-2-butanone-4-phosphate synthase | D-Ribulose 5-phosphate -> 3,4-dihydroxy-2-butanone 4-phosphate + Formate + H+ | cytosol | 4.1.99.12 | - | -
Riboflavin synthase | 4-(1-D-Ribitylamino)-5-aminouracil + 3,4-dihydroxy-2-butanone 4-phosphate -> 6,7-Dimethyl-8-(1-D-ribityl)lumazine + 2 H2O + Phosphate | cytosol | 2.5.1.78 | WP_068201317.1 and WP_068201321.1 | -
Riboflavin synthase | 2 6,7-Dimethyl-8-(1-D-ribityl)lumazine -> 4-(1-D-Ribitylamino)-5-aminouracil + Riboflavin | cytosol | 2.5.1.9 | WP_068201317.1 and WP_068201321.1 | -
Riboflavin kinase | ATP + Riboflavin -> ADP + FMN + H+ | cytosol | 2.7.1.26 | WP_068201431.1 or WP_068201887.1 | -
FMN adenylyltransferase | ATP + FMN + H+ -> Flavin adenine dinucleotide oxidized + Diphosphate | cytosol | 2.7.7.2 | WP_068201887.1 | -
FMN reductase | FMN + H+ + Nicotinamide adenine dinucleotide - reduced -> Reduced FMN + Nicotinamide adenine dinucleotide | cytosol | 1.5.1.42 | WP_068201213.1 | -
FMN reductase | FMN + H+ + Nicotinamide adenine dinucleotide phosphate - reduced -> Reduced FMN + Nicotinamide adenine dinucleotide phosphate | cytosol | 1.5.1.39 | WP_068201213.1 | -
Erythrose 4-phosphate dehydrogenase | D-Erythrose 4-phosphate + H2O + Nicotinamide adenine dinucleotide <-> 4-Phospho-D-erythronate + 2 H+ + Nicotinamide adenine dinucleotide - reduced | cytosol | 1.2.1.72 | - | -
Erythronate 4-phosphate (4per) dehydrogenase | 4-Phospho-D-erythronate + Nicotinamide adenine dinucleotide <-> H+ + Nicotinamide adenine dinucleotide - reduced + 2-Oxo-3-hydroxy-4-phosphobutanoate | cytosol | 1.1.1.290 | - | -
Glutathione oxidoreductase | Oxidized glutathione + H+ + Nicotinamide adenine dinucleotide phosphate - reduced <-> 2 Reduced glutathione + Nicotinamide adenine dinucleotide phosphate | cytosol | 1.8.1.7 | - | -
Glutathione hydralase (periplasmic) | Reduced glutathione + H2O -> Cys-Gly + L-Glutamate | periplasm | 3.4.19, 3.4.19.13 | WP_083973234.1 | -
GTP cyclohydrolase I | GTP + H2O -> 2-Amino-4-hydroxy-6-(erythro-1,2,3-trihydroxypropyl)dihydropteridine triphosphate + Formate + H+ | cytosol | 3.5.4.16 | WP_068205335.1 | -
Dihydroneopterin triphosphate pyrophosphatase | 2-Amino-4-hydroxy-6-(erythro-1,2,3-trihydroxypropyl)dihydropteridine triphosphate + H2O -> Dihydroneopterin monophosphate + H+ + Diphosphate | cytosol | 3.6.1.67 | WP_068200163.1 or WP_068203168.1 or WP_068204803.1 or WP_068204939.1 or WP_083973530.1 | -
Dihydroneopterin monophosphate dephosphorylase | Dihydroneopterin monophosphate + H2O -> Dihydroneopterin + Phosphate | cytosol | 3.6.1.- | WP_068202794.1 or WP_068204939.1 | -
Dihydroneopterin aldolase reversible | Dihydroneopterin <-> 6-hydroxymethyl dihydropterin + Glycolaldehyde | cytosol | 4.1.2.25 | - | -
6-hydroxymethyl-dihydropterin pyrophosphokinase | 6-hydroxymethyl dihydropterin + ATP -> 6-hydroxymethyl-dihydropterin pyrophosphate + AMP + H+ | cytosol | 2.7.6.3 | WP_068203778.1 | -
GTP cyclohydrolase II (25drapp) | GTP + 3 H2O -> 2,5-Diamino-6-(ribosylamino)-4-(3H)-pyrimidinone 5'-phosphate + Formate + 2 H+ + Diphosphate | cytosol | 3.5.4.25 | - | -
Diaminohydroxyphosphoribosylaminopryrimidine deaminase (25drapp) | 2,5-Diamino-6-(ribosylamino)-4-(3H)-pyrimidinone 5'-phosphate + H+ + H2O -> 5-Amino-6-(5'-phosphoribosylamino)uracil + Ammonium | cytosol | 3.5.4.26 | WP_068201323.1 | -
5-amino-6-(5-phosphoribosylamino)uracil reductase | 5-Amino-6-(5'-phosphoribosylamino)uracil + H+ + Nicotinamide adenine dinucleotide phosphate - reduced -> 5-Amino-6-(5'-phosphoribitylamino)uracil + Nicotinamide adenine dinucleotide phosphate | cytosol | 1.1.1.193 | WP_083973492.1 | -
Pyrimidine phosphatase | 5-Amino-6-(5'-phosphoribitylamino)uracil + H2O -> 4-(1-D-Ribitylamino)-5-aminouracil + Phosphate | cytosol | 3.1.3.- | - | -
GTP diphosphokinase | ATP + GTP -> AMP + Guanosine 3'-diphosphate 5'-triphosphate + H+ | cytosol | 2.7.6.5 | WP_083972792.1 or WP_083973248.1 | -
Guanosine 3'-diphosphate 5'-triphosphate 3'-diphosphatase | Guanosine 3'-diphosphate 5'-triphosphate + H2O -> GTP + Diphosphate | cytosol | 3.1.7.2 | - | -
Hydroxymethylpyrimidine kinase (ATP) | 4-Amino-5-hydroxymethyl-2-methylpyrimidine + ATP -> 4-Amino-2-methyl-5-phosphomethylpyrimidine + ADP + H+ | cytosol | 2.7.1.49 | WP_068201258.1 or WP_068203394.1 | -
Isochorismate synthase | Chorismate <-> Isochorismate | cytosol | 5.4.4.2 | WP_068205142.1 | -
3-methyl-2-oxobutanoate hydroxymethyltransferase | 3-Methyl-2-oxobutanoate + H2O + 5,10-Methylenetetrahydrofolate -> 2-Dehydropantoate + 5,6,7,8-Tetrahydrofolate | cytosol | 2.1.2.11 | WP_083972760.1 | -
2-dehydropantoate 2-reductase | 2-Dehydropantoate + H+ + Nicotinamide adenine dinucleotide phosphate - reduced -> Nicotinamide adenine dinucleotide phosphate + (R)-Pantoate | cytosol | 1.1.1.169 | WP_068200160.1 or WP_068200445.1 | -
NAD diphosphatase | H2O + Nicotinamide adenine dinucleotide -> AMP + 2 H+ + NMN | cytosol | 3.6.1.9 | WP_068200048.1 or WP_068202369.1 | -
Nicotinamide-nucleotide adenylyltransferase | ATP + H+ + NMN -> Nicotinamide adenine dinucleotide + Diphosphate | cytosol | 2.7.7.18 | - | -
NAD kinase | ATP + Nicotinamide adenine dinucleotide -> ADP + H+ + Nicotinamide adenine dinucleotide phosphate | cytosol | 2.7.1.23 | WP_068201675.1 | -
NAD nucleosidase | H2O + Nicotinamide adenine dinucleotide -> ADPribose + H+ + Nicotinamide | cytosol | 3.5.1.- | - | -
Nicotinamidase | H2O + Nicotinamide -> Nicotinate + Ammonium | cytosol | 3.5.1.19 | WP_068204004.1 | -
Hypothetical enyme | H2O + Pyridoxamine 5'-phosphate -> Phosphate + Pyridoxamine | cytosol | 3.1.3.74 | WP_068202884.1 | -
Pyridoxamine kinase | ATP + Pyridoxamine -> ADP + H+ + Pyridoxamine 5'-phosphate | cytosol | 2.7.1.35 | - | -

Genes: WP_068204438.1, WP_068201107.1, WP_068200952.1, WP_068203218.1, WP_068203146.1, WP_068202560.1, WP_083973492.1, WP_068201619.1, WP_068202559.1, WP_083973626.1, WP_068203806.1, WP_068204013.1, WP_068200554.1, WP_068203142.1, WP_068203948.1, WP_068201975.1, WP_068202607.1, WP_068201323.1, WP_068203777.1, WP_083972982.1, WP_068205138.1, WP_083973152.1, WP_068201378.1, WP_083972990.1, WP_068202794.1, WP_068204939.1, WP_068200163.1, WP_068203168.1, WP_068204803.1, WP_083973530.1, WP_068201376.1, WP_068200160.1, WP_068200445.1, WP_068201909.1, WP_068200910.1, WP_068204191.1, WP_068201887.1, WP_068201213.1, WP_083973310.1, WP_068203426.1, WP_068200227.1, WP_068205188.1, WP_068205378.1, WP_083973234.1, WP_068205335.1, WP_083972792.1, WP_083973248.1, WP_068203421.1, WP_068201258.1, WP_068203394.1, WP_068203778.1, WP_068202884.1, WP_068205142.1, WP_068201003.1, WP_068202979.1, WP_068204968.1, WP_068205338.1, WP_068205337.1, WP_083972760.1, WP_068200048.1, WP_068202369.1, WP_068201675.1, WP_068204004.1, WP_068203808.1, WP_068202604.1, WP_068203905.1, WP_068202603.1, WP_068203804.1, WP_068204672.1, WP_083973054.1, WP_068203419.1, WP_068201150.1, WP_068204452.1, WP_068200347.1, WP_068200772.1, WP_068201431.1, WP_068201317.1, WP_068201321.1, WP_068202444.1, WP_068205144.1, WP_068205143.1, WP_068202453.1, WP_068202455.1, WP_068200330.1, WP_068202452.1, WP_068203420.1, WP_068203425.1

Subsystem: Cofactor and Prosthetic Group Biosynthesis